Organism: Pomatostomus ruficeps. Proteins placed by automatic annotation (unreviewed entries).

Member: glycine hydroxymethyltransferase (EC 2.1.2.1). Genes: Shmt1 (POSRUF_R13671, A0A7L2T0Z1)
  (6R)-5,10-methylene-5,6,7,8-tetrahydrofolate + glycine + H2O = (6S)-5,6,7,8-tetrahydrofolate + L-serine [RHEA:15481]
Member: methylenetetrahydrofolate reductase (NADPH) (EC 1.5.1.53); methylenetetrahydrofolate reductase [NAD(P)H] (EC 1.5.1.20). Genes: Mthfr (POSRUF_R11107, A0A7L2SWF8)
  (6S)-5-methyl-5,6,7,8-tetrahydrofolate + NADP(+) = (6R)-5,10-methylene-5,6,7,8-tetrahydrofolate + NADPH + H(+) [RHEA:19817]
Member: methenyltetrahydrofolate cyclohydrolase (EC 3.5.4.9); formate--tetrahydrofolate ligase (EC 6.3.4.3). Genes: Mthfd1 (POSRUF_R13005, A0A7L2TH36)
  (6R)-5,10-methenyltetrahydrofolate + H2O = (6R)-10-formyltetrahydrofolate + H(+) [RHEA:23700]
  (6S)-5,6,7,8-tetrahydrofolate + formate + ATP = (6R)-10-formyltetrahydrofolate + ADP + phosphate [RHEA:20221]
Other members. Genes: Mthfd1l (POSRUF_R11972, A0A7L2TPI4), Shmt2 (POSRUF_R09433, A0A7L2TV48)

Pathway: tetrahydrofolate interconversion (one-carbon metabolism) in Pomatostomus ruficeps.
